Pentose phosphate pathway in Xanthomonas albilineans (strain GPE PC73 / CFBP 7063)
Subsystem of Path2Models BMID000000140914, a genome-scale metabolic model of Xanthomonas albilineans (strain GPE PC73 / CFBP 7063). It holds 26 reactions and 39 genes.
The model assigns no subsystems; reactions are grouped by the KEGG pathway of their KEGG reaction, so a group may be only a fragment of its pathway. Arrows are two-way because the pipeline did not curate directions.

1. D-fructose-1,6-bisphosphate D-glyceraldehyde-3-phosphate-lyase (glycerone-phosphate-forming), EC 4.1.2.13
   D-fructofuranose 1,6-bisphosphate(4-) ⇌ D-glyceraldehyde 3-phosphate + glycerone phosphate  (intracellular)
   Genes: XALc_2301 or MetaCyc_GJN1_2293_MONOMER

2. 2-dehydro-3-deoxy-D-gluconate-6-phosphate D-glyceraldehyde-3-phosphate-lyase, EC 4.1.2.-, 4.1.2.14
   pyruvate + D-glyceraldehyde 3-phosphate ⇌ 2-dehydro-3-deoxy-6-phosphonato-D-gluconate(3-)  (intracellular)
   Genes: XALc_1834 or MetaCyc_GJN1_1829_MONOMER

3. ATP:2-dehydro-3-deoxy-D-gluconate 6-phosphotransferase, EC 2.7.1.45
   H(+) + 2-dehydro-3-deoxy-6-phosphonato-D-gluconate(3-) + ADP ⇌ ATP + 2-dehydro-3-deoxy-D-gluconate  (intracellular)
   Genes: XALc_0022 or MetaCyc_GJN1_22_MONOMER

4. 6-Phospho-D-gluconate hydro-lyase(2-dehydro-3-deoxy-6-phospho-D-gluconate-forming), EC 4.2.1.12
   H2O + 2-dehydro-3-deoxy-6-phosphonato-D-gluconate(3-) ⇌ 6-phosphonatooxy-D-gluconate  (intracellular)
   Genes: XALc_1833 or MetaCyc_GJN1_1828_MONOMER

5. 6-phospho-D-gluconate:NADP+ 2-oxidoreductase (decarboxylating), EC 1.1.1.-, 1.1.1.44
   CO(2) + D-ribulose 5-phosphate(2-) + NADPH ⇌ 6-phosphonatooxy-D-gluconate + NADP(+)  (intracellular)
   Genes: XALc_0826 or MetaCyc_GJN1_825_MONOMER

6. 6-Phospho-D-glucono-1,5-lactone lactonohydrolase, EC 3.1.1.31
   H2O + 6-O-phosphono-D-glucono-1,5-lactone ⇌ H(+) + 6-phosphonatooxy-D-gluconate  (intracellular)
   Genes: XALc_1832 or MetaCyc_GJN1_1827_MONOMER

7. ATP:D-Gluconate 6-phosphotransferase, EC 2.7.1.12
   H(+) + 6-phosphonatooxy-D-gluconate + ADP ⇌ ATP + D-gluconate  (intracellular)
   Genes: XALc_0081 or MetaCyc_GJN1_81_MONOMER

8. D-gluconate:NADP+ 2-oxidoreductase, EC 1.1.1.215
   H(+) + 2-dehydro-D-gluconate + NADPH ⇌ D-gluconate + NADP(+)  (intracellular)
   Genes: XALc_0980

9. D-Gluconate:(acceptor) 2-oxidoreductase, EC 1.1.99.3
   H(+) + D-gluconate + FAD ⇌ H(+) + FADH2 + 2-dehydro-D-gluconate  (intracellular)
   Genes: XALc_0980

10. D-Glucono-1,5-lactone lactonohydrolase, EC 3.1.1.17
   H2O + D-glucono-1,5-lactone ⇌ H(+) + D-gluconate  (intracellular)
   Genes: MetaCyc_GJN1_2742_MONOMER

11. D-glucose-6-phosphate:NADP+ 1-oxidoreductase, EC 1.1.1.49
   H(+) + 6-O-phosphono-D-glucono-1,5-lactone + NADPH ⇌ NADP(+) + beta-D-glucose 6-phosphate(2-)  (intracellular)
   Genes: XALc_0145 or XALc_1830 or MetaCyc_GJN1_145_MONOMER or MetaCyc_GJN1_1825_MONOMER

12. alpha-D-Glucose 6-phosphate ketol-isomerase, EC 5.1.3.15, 5.3.1.9
   alpha-D-glucose 6-phosphate(2-) ⇌ beta-D-glucose 6-phosphate(2-)  (intracellular)
   Genes: XALc_1208 or XALc_3121

13. D-glyceraldehyde 3-phosphate:NADP+ oxidoreductase, EC 1.2.1.9
   H2O + NADP(+) + D-glyceraldehyde 3-phosphate ⇌ 2 H(+) + 3-phospho-D-glycerate + NADPH  (intracellular)
   Genes: MetaCyc_GJN1_2298_MONOMER

14. Sedoheptulose-7-phosphate:D-glyceraldehyde-3-phosphate glycolaldehyde transferase, EC 2.2.1.1
   sedoheptulose 7-phosphate(2-) + D-glyceraldehyde 3-phosphate ⇌ D-xylulose 5-phosphate(2-) + D-ribose 5-phosphate  (intracellular)
   Genes: XALc_2337 or MetaCyc_GJN1_2328_MONOMER

15. ATP:D-ribose-5-phosphate diphosphotransferase, EC 2.7.6.1
   H(+) + AMP + 5-phosphoribosyl diphosphate ⇌ ATP + D-ribose 5-phosphate  (intracellular)
   Genes: XALc_0492 or MetaCyc_GJN1_491_MONOMER

16. ATP:D-ribose 5-phosphotransferase, EC 2.7.1.15
   H(+) + ADP + D-ribose 5-phosphate ⇌ ATP + beta-D-ribose  (intracellular)
   Genes: XALc_2782

17. D-ribose-5-phosphate aldose-ketose-isomerase, EC 5.3.1.20, 5.3.1.6
   D-ribulose 5-phosphate(2-) ⇌ D-ribose 5-phosphate  (intracellular)
   Genes: XALc_0782 or MetaCyc_GJN1_781_MONOMER

18. D-Ribose 1,5-phosphomutase, EC 5.4.2.2, 5.4.2.7
   alpha-D-ribose 1-phosphate(2-) ⇌ D-ribose 5-phosphate  (intracellular)
   Genes: XALc_0375 or XALc_2692

19. D-Ribulose-5-phosphate 3-epimerase, EC 5.1.3.1
   D-xylulose 5-phosphate(2-) ⇌ D-ribulose 5-phosphate(2-)  (intracellular)
   Genes: XALc_0276 or MetaCyc_GJN1_276_MONOMER

20. D-Fructose 6-phosphate:D-glyceraldehyde-3-phosphate glycolaldehyde transferase, EC 2.2.1.1
   D-xylulose 5-phosphate(2-) + D-erythrose 4-phosphate(2-) ⇌ D-glyceraldehyde 3-phosphate + beta-D-fructofuranose 6-phosphate(2-)  (intracellular)
   Genes: XALc_2337 or MetaCyc_GJN1_2328_MONOMER

21. sedoheptulose-7-phosphate:D-glyceraldehyde-3-phosphate glyceronetransferase, EC 2.2.1.2
   D-erythrose 4-phosphate(2-) + beta-D-fructofuranose 6-phosphate(2-) ⇌ sedoheptulose 7-phosphate(2-) + D-glyceraldehyde 3-phosphate  (intracellular)
   Genes: XALc_0457 or MetaCyc_GJN1_456_MONOMER

22. ATP:D-fructose-6-phosphate 1-phosphotransferase, EC 2.7.1.11
   H(+) + D-fructofuranose 1,6-bisphosphate(4-) + ADP ⇌ ATP + beta-D-fructofuranose 6-phosphate(2-)  (intracellular)
   Genes: XALc_0767 or MetaCyc_GJN1_766_MONOMER

23. alpha-D-Glucose 6-phosphate ketol-isomerase, EC 5.3.1.9
   beta-D-fructofuranose 6-phosphate(2-) ⇌ alpha-D-glucose 6-phosphate(2-)  (intracellular)
   Genes: XALc_1208 or MetaCyc_GJN1_1207_MONOMER

24. D-Fructose-1,6-bisphosphate 1-phosphohydrolase, EC 3.1.3.11
   H2O + D-fructofuranose 1,6-bisphosphate(4-) ⇌ beta-D-fructofuranose 6-phosphate(2-) + phosphate  (intracellular)
   Genes: XALc_0767

25. ADP:D-fructose-6-phosphate 1-phosphotransferase, EC 2.7.1.146
   H(+) + AMP + D-fructofuranose 1,6-bisphosphate(4-) ⇌ ADP + beta-D-fructofuranose 6-phosphate(2-)  (intracellular)
   Genes: XALc_0767

26. R02750, EC 2.7.1.15
   H(+) + 2-deoxy-D-ribofuranose 5-phosphate(2-) + ADP ⇌ ATP + Deoxyribose  (intracellular)
   Genes: XALc_2782